MapMan bin: Coenzyme metabolism > prenylquinone biosynthesis
Species: Oryza sativa Japonica Group
Database: MapMan bin assignment (MapMan store resource 541)
Identifier: 7.8
Parent bin: Coenzyme metabolism
Child terms with annotated genes: Coenzyme metabolism > prenylquinone biosynthesis > 4-hydroxybenzoate biosynthesis (5); Coenzyme metabolism > prenylquinone biosynthesis > solanesyl diphosphate synthase activities (4); Coenzyme metabolism > prenylquinone biosynthesis > ubiquinone biosynthesis (12); Coenzyme metabolism > prenylquinone biosynthesis > plastoquinone biosynthesis (3)

Coenzyme metabolism > prenylquinone biosynthesis > 4-hydroxybenzoate biosynthesis (5):
- LOC4328485 (probable 4-coumarate--CoA ligase 3)
- LOC4330407 (probable 4-coumarate--CoA ligase 2)
- LOC4341718 (probable 4-coumarate--CoA ligase 4)
- LOC4345054 (probable 4-coumarate--CoA ligase 1)
- LOC4345717 (probable 4-coumarate--CoA ligase 5)

Coenzyme metabolism > prenylquinone biosynthesis > solanesyl diphosphate synthase activities (4):
LOC9272514, LOC4341844, LOC4351957, LOC9267741

Coenzyme metabolism > prenylquinone biosynthesis > ubiquinone biosynthesis (12):
LOC4324310, LOC4327271, LOC4333072, LOC4334721, LOC4337378, LOC4338019, LOC4340157, LOC4340158, LOC4345268, LOC4345469, LOC_Os03g62250, LOC_Os08g29970

Coenzyme metabolism > prenylquinone biosynthesis > plastoquinone biosynthesis (3):
LOC107277102, LOC4350081, LOC4352791
